# Carbon fixation pathways in prokaryotes - Paenarthrobacter sp. GOM3
KEGG pathway pago00720
Organism: Paenarthrobacter sp. GOM3 (Prokaryotes > Bacteria > Actinomycetota > Paenarthrobacter)
Genes are placed on KEGG's reference pathway by orthology. The organism may not use every step.
Class: Metabolism > Energy metabolism

Carbon fixation is an important pathway for autotrophs living in various environments. Plants and cyanobacteria fix CO2 as organic compounds using solar energy mainly by the reductive pentose phosphate cycle (also called Calvin cycle, Calvin-Benson cycle, or Calvin-Benson-Bassham cycle). There are, at least, five additional carbon fixation pathways known to exist in autotrophic bacteria and archaea, which differ in reducing compounds, energy source, and oxygen sensitivity of enzymes. (i) The reductive citric acid cycle (Arnon-Buchanan cycle) is found in microaerophiles and anaerobes, such as green sulfur bacteria. In one complete turn of this cycle, four molecules of CO2 are fixed by the enzymes that are sensitive to oxygen, resulting in the production of one molecule of oxaloacetate, which is itself an intermediate of the cycle. (ii) The reductive acetyl-CoA pathway (Wood-Ljungdahl pathway) is found in strictly anaerobic bacteria and archaea (Proteobacteria, Planctomycetes, Spirochaetes, and Euryarchaeota), some of which are methane-forming. A bifunctional enzyme, carbon monoxide dehydrogenase/acetyl-CoA synthase, catalyzes the reactions from CO2 to CO and from CO2 to a methyl group, and then to generate acetyl-CoA. (iii) The 3-hydroxypropionate bicycle is found in some green non-sulphur bacteria of the family Chloroflexaceae. In one complete turn of this bicycle, three molecules of bicarbonate are converted into one molecule of pyruvate. In addition, this bicycle provides the secondary benefit of useful intermediates for biosynthesis: acetyl-CoA, glyoxylate, and succinyl-CoA. (iv) The hydroxypropionate-hydroxybutyrate cycle is found in aerobic Crenarchaeota, Acidianus, Metallosphaera, and Sulfolobales. Some of the intermediates and the carboxylation reactions are the same as in the 3-hydroxypropionate bicycle. One complete turn of this cycle generates two molecules of acetyl-CoA, one of which is reutilized in the the cycle and the other is removed for cell material biosynthesis. (v) The dicarboxylate-hydroxybutyrate cycle was named after its intermediates: succinate (a kind of dicarboxylate) and hydroxybutyrate. This cycle has been found only in Ignicoccus hospitals, a strictly anaerobic hyperthermophilic archaea. Recent genome study suggests that this cycle may exist in Desulfurococcales (to which Ignicoccus belongs) and Thermoproteales (a taxon close to the origin of archaea). The first half of the cycle, from acetyl-CoA to succinate-CoA, corresponds to the reductive citric acid cycle and the latter half of the cycle, from succinate-CoA to two molecules of acetyl-CoA, corresponds to the hydroxypropionate-hydroxybutyrate cycle.

## Reductive citrate cycle (Arnon-Buchanan cycle) (module M00173, partly present)
Step 1: Acetyl-CoA => Pyruvate. Reaction R01196 or R10866. No gene is listed for this step.
Step 2: Pyruvate => Phosphoenolpyruvate. ATP + Pyruvate + H2O <=> AMP + Phosphoenolpyruvate + Orthophosphate (R00199, EC 2.7.9.2). Catalysed by pyruvate, water dikinase: ppsA (IRJ34_09595).
Step 3: Phosphoenolpyruvate => Oxaloacetate. Orthophosphate + Oxaloacetate <=> H2O + Phosphoenolpyruvate + CO2 (R00345, EC 4.1.1.31). Catalysed by phosphoenolpyruvate carboxylase: ppc (IRJ34_03435).
- Alternative to steps 2-3: Pyruvate => Oxaloacetate. ATP + Pyruvate + HCO3- <=> ADP + Orthophosphate + Oxaloacetate (R00344, EC 6.4.1.1). Catalysed by pyruvate carboxylase: IRJ34_08440.
Step 4: Oxaloacetate => (S)-Malate. Reaction R00342. No gene is listed for this step.
Step 5: (S)-Malate <=> Fumarate. (S)-Malate <=> Fumarate + H2O (R01082, EC 4.2.1.2). Catalysed by fumarate hydratase, class II: IRJ34_06295.
Step 6: Fumarate <=> Succinate. Quinone + Succinate <=> Hydroquinone + Fumarate (R02164, EC 1.3.5.1). Catalysed by succinate dehydrogenase flavoprotein subunit: sdhA (IRJ34_06030); succinate dehydrogenase iron-sulfur subunit: IRJ34_06025; succinate dehydrogenase cytochrome b subunit: sdhC (IRJ34_06040); succinate dehydrogenase membrane anchor subunit: IRJ34_06035.
Step 7: Succinate => Succinyl-CoA. ATP + Succinate + CoA <=> ADP + Orthophosphate + Succinyl-CoA (R00405, EC 6.2.1.5). Catalysed by succinyl-CoA synthetase alpha subunit: sucD (IRJ34_05010); succinyl-CoA synthetase beta subunit: sucC (IRJ34_05005).
Step 8: Succinyl-CoA => 2-Oxoglutarate. Reaction R01197. No gene is listed for this step.
Step 9: 2-Oxoglutarate => Isocitrate. Isocitrate + NADP+ <=> 2-Oxoglutarate + CO2 + NADPH + H+ (R00267, EC 1.1.1.42). Catalysed by isocitrate dehydrogenase: IRJ34_05810.
Step 10: Isocitrate => cis-Aconitate. Isocitrate <=> cis-Aconitate + H2O (R01900, EC 4.2.1.3). Catalysed by aconitate hydratase A / 2-methylisocitrate dehydratase: acnA (IRJ34_08960).
Step 11: cis-Aconitate => Citrate. Citrate <=> cis-Aconitate + H2O (R01325, EC 4.2.1.3). Catalysed by aconitate hydratase A / 2-methylisocitrate dehydratase: acnA.
Step 12: Citrate => (3S)-Citryl-CoA. Reaction R01322. No gene is listed for this step.
Step 13: (3S)-Citryl-CoA => Oxaloacetate + Acetyl-CoA. Reaction R00354. No gene is listed for this step.

## Further reactions
- Acetoacetyl-CoA => Acetyl-CoA. 2 Acetyl-CoA <=> CoA + Acetoacetyl-CoA (R00238, EC 2.3.1.9). Catalysed by acetyl-CoA C-acetyltransferase: IRJ34_01975, IRJ34_06190, IRJ34_10670, IRJ34_10815, IRJ34_14825.
- Formate + Tetrahydrofolate => 10-Formyltetrahydrofolate. Tetrahydrofolate + Formate + ATP <=> ADP + Orthophosphate + 10-Formyltetrahydrofolate (R00943, EC 6.3.4.3). Catalysed by formate--tetrahydrofolate ligase: IRJ34_14485.
- 10-Formyltetrahydrofolate => 5,10-Methenyltetrahydrofolate. 5,10-Methenyltetrahydrofolate + H2O <=> 10-Formyltetrahydrofolate + H+ (R01655, EC 3.5.4.9). Catalysed by methylenetetrahydrofolate dehydrogenase (NADP+) / methenyltetrahydrofolate cyclohydrolase: IRJ34_02110, IRJ34_05940; methenyltetrahydrofolate cyclohydrolase: IRJ34_02115.
- 5,10-Methenyltetrahydrofolate => 5,10-Methylenetetrahydrofolate. 5,10-Methylenetetrahydrofolate + NADP+ <=> 5,10-Methenyltetrahydrofolate + NADPH (R01220, EC 1.5.1.5). Catalysed by methylenetetrahydrofolate dehydrogenase (NADP+) / methenyltetrahydrofolate cyclohydrolase: IRJ34_02110, IRJ34_05940.
- Acetate => Acetyl-CoA. ATP + Acetate + CoA <=> AMP + Diphosphate + Acetyl-CoA (R00235, EC 6.2.1.1). Catalysed by acetyl-CoA synthetase: IRJ34_02205, acs (IRJ34_02580), acs (IRJ34_16480), IRJ34_17250.

## Compounds on the reference map, across all species
CO2; Pyruvate; Acetyl-CoA; 2-Oxoglutarate; Acetate; Oxaloacetate; Succinate; Glyoxylate; Formate; Phosphoenolpyruvate; Malonyl-CoA; Succinyl-CoA; Propanoyl-CoA; Tetrahydrofolate; Fumarate; 5,10-Methylenetetrahydrofolate; (S)-Malate; Citrate; 3-Oxopropanoate; Acetyl phosphate; Succinate semialdehyde; 10-Formyltetrahydrofolate; CO; HCO3-; Isocitrate; Acetoacetyl-CoA; cis-Aconitate; 5-Methyltetrahydrofolate; 5,10-Methenyltetrahydrofolate; (3S)-Citryl-CoA; (S)-Methylmalonyl-CoA; Crotonoyl-CoA; Propenoyl-CoA; 4-Hydroxybutanoic acid; (3S)-Citramalyl-CoA; 3-Hydroxypropanoate; (S)-3-Hydroxybutanoyl-CoA; (R)-Methylmalonyl-CoA; L-Malyl-CoA; 3-Hydroxypropionyl-CoA; L-erythro-3-Methylmalyl-CoA; 2-Methylfumaryl-CoA; 4-Hydroxybutyryl-CoA; 3-Methylfumaryl-CoA

## Related pathways
- Carbon fixation by Calvin cycle
